MapMan bin: Nucleotide metabolism > purines > catabolism > allantoate amidohydrolase (AAH)
Species: Oryza alta
Database: MapMan bin assignment (PLAZA 5.0)
Identifier: 6.1.5.8
Parent bin: Nucleotide metabolism > purines > catabolism

Genes assigned to this bin (2):
- GWHGAZTO039993
- GWHGAZTO088770
